Carbamoyl phosphate degradation in Acetoanaerobium sticklandii DSM 519

Class: Metabolic intermediate metabolism. Proteins placed by automatic annotation (unreviewed entries).

Sub-pathway: CO(2) and NH(3) from carbamoyl phosphate
Step 1 of 1: carbamate kinase (EC 2.7.2.2). Genes: arcC (CLOST_0928, E3PX88)
  hydrogencarbonate + NH4(+) + ATP = carbamoyl phosphate + ADP + H2O + H(+) [RHEA:10152]
